7-cyano-7-deazaguanine biosynthesis in Lutibacter profundi

Class: Purine metabolism. Proteins placed by automatic annotation (unreviewed entries).

Member: 6-carboxytetrahydropterin synthase (EC 4.1.2.50). Genes: Lupro_03705 (A0A0X8G5F2), Lupro_08905 (A0A0X8G783)
  7,8-dihydroneopterin 3'-triphosphate + H2O = 6-carboxy-5,6,7,8-tetrahydropterin + triphosphate + acetaldehyde + 2 H(+) [RHEA:27966]
Member: 7-carboxy-7-deazaguanine synthase (EC 4.3.99.3). Genes: queE (Lupro_04180, A0A109RPA2)
  6-carboxy-5,6,7,8-tetrahydropterin + H(+) = 7-carboxy-7-carbaguanine + NH4(+) [RHEA:27974]
